A KEGG organism pathway
Organism: Herbaspirillum huttiense (Prokaryotes > Bacteria > Betaproteobacteria > Herbaspirillum)
Genes are placed on KEGG's reference pathway by orthology. The organism may not use every step.
Only part of this genome's gene assignments is listed here.

## Reaction sequence 1
(1) L-Aspartate => 4-Phospho-L-aspartate. ATP + L-Aspartate <=> ADP + 4-Phospho-L-aspartate (R00480, EC 2.7.2.4). Catalysed by aspartate kinase: E2K99_11190.
(2) 4-Phospho-L-aspartate => L-Aspartate 4-semialdehyde. L-Aspartate 4-semialdehyde + Orthophosphate + NADP+ <=> 4-Phospho-L-aspartate + NADPH + H+ (R02291, EC 1.2.1.11). Catalysed by aspartate-semialdehyde dehydrogenase: asd (E2K99_16970).
(3) L-Aspartate 4-semialdehyde <=> L-Homoserine. L-Homoserine + NAD+ <=> L-Aspartate 4-semialdehyde + NADH + H+ (R01773, EC 1.1.1.3). Catalysed by homoserine dehydrogenase: E2K99_10940. Alternatively: L-Homoserine + NADP+ <=> L-Aspartate 4-semialdehyde + NADPH + H+ (R01775, EC 1.1.1.3). Catalysed by homoserine dehydrogenase: E2K99_10940.
(4) L-Homoserine => O-Phospho-L-homoserine. ATP + L-Homoserine <=> ADP + O-Phospho-L-homoserine (R01771, EC 2.7.1.39). Catalysed by homoserine kinase type II: E2K99_02545.
(5) O-Phospho-L-homoserine => L-Threonine. O-Phospho-L-homoserine + H2O <=> L-Threonine + Orthophosphate (R01466, EC 4.2.3.1). Catalysed by threonine synthase: E2K99_06245, E2K99_10950.

## Reaction sequence 2
(1) 3-Phospho-D-glycerate <=> 3-Phosphonooxypyruvate. 3-Phospho-D-glycerate + NAD+ <=> 3-Phosphonooxypyruvate + NADH + H+ (R01513, EC 1.1.1.95). Catalysed by D-3-phosphoglycerate dehydrogenase / 2-oxoglutarate reductase: E2K99_22255, E2K99_23445.
(2) 3-Phosphonooxypyruvate <=> O-Phospho-L-serine. O-Phospho-L-serine + 2-Oxoglutarate <=> 3-Phosphonooxypyruvate + L-Glutamate (R04173, EC 2.6.1.52). Catalysed by phosphoserine aminotransferase: serC (E2K99_18795).
(3) O-Phospho-L-serine => L-Serine. O-Phospho-L-serine + H2O <=> L-Serine + Orthophosphate (R00582, EC 3.1.3.3). Catalysed by phosphoserine phosphatase: serB (E2K99_15530).

## Further reactions
  Glycine <=> L-Serine. 5,10-Methylenetetrahydrofolate + Glycine + H2O <=> Tetrahydrofolate + L-Serine (R00945, EC 2.1.2.1). Catalysed by glycine hydroxymethyltransferase: E2K99_05965.
  L-Serine => Pyruvate. L-Serine <=> Pyruvate + Ammonia (R00220, EC 4.3.1.19). Catalysed by threonine dehydratase: E2K99_00270, E2K99_09160, ilvA (E2K99_20070).
  Choline => Betaine aldehyde. Choline + Acceptor <=> Betaine aldehyde + Reduced acceptor (R01025, EC 1.1.99.1). Catalysed by choline dehydrogenase: E2K99_23345.
  Dihydrolipoylprotein => Lipoylprotein. Dihydrolipoylprotein + NAD+ <=> Lipoylprotein + NADH + H+ (R03815, EC 1.8.1.4). Catalysed by dihydrolipoyl dehydrogenase: lpdA (E2K99_07365), lpdA (E2K99_15260).
  L-Threonine <=> Glycine. L-Threonine <=> Glycine + Acetaldehyde (R00751, EC 4.1.2.48). Catalysed by threonine aldolase: ltaE (E2K99_06250).
  Aminoacetone => Methylglyoxal. Aminoacetone + H2O + Oxygen <=> Methylglyoxal + Ammonia + Hydrogen peroxide (R02529, EC 1.4.3.21). Catalysed by primary-amine oxidase: tynA (E2K99_14770).
  Glycine <=> L-Allothreonine. L-Allothreonine <=> Glycine + Acetaldehyde (R06171, EC 4.1.2.48). Catalysed by threonine aldolase: ltaE.
  L-Allothreonine => L-2-Amino-3-oxobutanoic acid. L-Allothreonine + NADP+ <=> L-2-Amino-3-oxobutanoic acid + NADPH + H+ (R10851, EC 1.1.1.381). Catalysed by 3-hydroxy acid dehydrogenase / malonic semialdehyde reductase: E2K99_05960.
  L-Threonine => 2-Oxobutanoate. L-Threonine <=> 2-Oxobutanoate + Ammonia (R00996, EC 4.3.1.19). Catalysed by threonine dehydratase: E2K99_00270, E2K99_09160, ilvA.
  D-Serine <=> Pyruvate. D-Serine <=> Pyruvate + Ammonia (R00221, EC 4.3.1.18). Catalysed by D-serine dehydratase: E2K99_23210.
  L-Serine => Phosphatidylserine. CDP-diacylglycerol + L-Serine <=> CMP + Phosphatidylserine (R01800, EC 2.7.8.8). Catalysed by CDP-diacylglycerol---serine O-phosphatidyltransferase: pssA (E2K99_08800).
  L-Serine => L-Tryptophan. L-Serine + Indoleglycerol phosphate <=> L-Tryptophan + D-Glyceraldehyde 3-phosphate + H2O (R02722, EC 4.2.1.20). Catalysed by tryptophan synthase alpha chain: E2K99_16945; tryptophan synthase beta chain: trpB (E2K99_16950).
  D-Glycerate <=> Hydroxypyruvate. D-Glycerate + NAD+ <=> Hydroxypyruvate + NADH + H+ (R01388, EC 1.1.1.81). Catalysed by glyoxylate/hydroxypyruvate/2-ketogluconate reductase: E2K99_07580, E2K99_08205; glyoxylate/hydroxypyruvate reductase: E2K99_01895, E2K99_05400, E2K99_13205, E2K99_15060.
  D-Glycerate <=> Hydroxypyruvate. D-Glycerate + NADP+ <=> Hydroxypyruvate + NADPH + H+ (R01392, EC 1.1.1.79, 1.1.1.81). Catalysed by glyoxylate/hydroxypyruvate/2-ketogluconate reductase: E2K99_07580, E2K99_08205; glyoxylate/hydroxypyruvate reductase: E2K99_01895, E2K99_05400, E2K99_13205, E2K99_15060.
  D-Glycerate => 2-Phospho-D-glycerate. D-Glycerate + ATP <=> 2-Phospho-D-glycerate + ADP (R08572, EC 2.7.1.165). Catalysed by glycerate 2-kinase: E2K99_10200.
  2-Phospho-D-glycerate <=> 3-Phospho-D-glycerate (R01518, EC 5.4.2.11). Catalysed by 2,3-bisphosphoglycerate-dependent phosphoglycerate mutase: gpmA (E2K99_01075); 2,3-bisphosphoglycerate-dependent phosphoglycerate mutase: E2K99_02325.

## Other genes on the map
  gcvH (E2K99_07980): glycine cleavage system protein GcvH [K02437]

This pathway is Glycine, serine and threonine metabolism - Herbaspirillum huttiense.
KEGG pathway hhf00260
Class: Metabolism > Amino acid metabolism

Serine is derived from 3-phospho-D-glycerate, an intermediate of glycolysis, and glycine is derived from serine. Threonine is an essential amino acid, which animals cannot synthesize. In bacteria and plants, threonine is derived from aspartate.

## Modules complete in this genome
  Serine biosynthesis, glycerate-3P => serine (M00020)
  Threonine biosynthesis, aspartate => homoserine => threonine (M00018)
